# RNA processing > messenger ribonucleoparticle (mRNP) export > TREX/THO mRNP trafficking complex > THO subcomplex

Organism: Carica papaya
Source: MapMan bin assignment (PLAZA 5.0)

RNA processing > messenger ribonucleoparticle (mRNP) export > TREX/THO mRNP trafficking complex > THO subcomplex > component THOC1/HPR1 (1):
Cpa.g.sc51.83

RNA processing > messenger ribonucleoparticle (mRNP) export > TREX/THO mRNP trafficking complex > THO subcomplex > component THOC2/Tho2 (2):
Cpa.g.sc2.149, Cpa.g.sc2.153

RNA processing > messenger ribonucleoparticle (mRNP) export > TREX/THO mRNP trafficking complex > THO subcomplex > component THOC3/Tex1 (1):
Cpa.g.sc12.78

RNA processing > messenger ribonucleoparticle (mRNP) export > TREX/THO mRNP trafficking complex > THO subcomplex > component THOC5 (1):
- Cpa.g.sc49.27

RNA processing > messenger ribonucleoparticle (mRNP) export > TREX/THO mRNP trafficking complex > THO subcomplex > component THOC6 (1):
Cpa.g.sc28.145

RNA processing > messenger ribonucleoparticle (mRNP) export > TREX/THO mRNP trafficking complex > THO subcomplex > component THOC7 (1):
Cpa.g.sc14.58

Identifier: 16.10.1.1
Parent bin: RNA processing > messenger ribonucleoparticle (mRNP) export > TREX/THO mRNP trafficking complex
Child terms with annotated genes: RNA processing > messenger ribonucleoparticle (mRNP) export > TREX/THO mRNP trafficking complex > THO subcomplex > component THOC1/HPR1 (1); RNA processing > messenger ribonucleoparticle (mRNP) export > TREX/THO mRNP trafficking complex > THO subcomplex > component THOC2/Tho2 (2); RNA processing > messenger ribonucleoparticle (mRNP) export > TREX/THO mRNP trafficking complex > THO subcomplex > component THOC3/Tex1 (1); RNA processing > messenger ribonucleoparticle (mRNP) export > TREX/THO mRNP trafficking complex > THO subcomplex > component THOC5 (1); RNA processing > messenger ribonucleoparticle (mRNP) export > TREX/THO mRNP trafficking complex > THO subcomplex > component THOC6 (1); RNA processing > messenger ribonucleoparticle (mRNP) export > TREX/THO mRNP trafficking complex > THO subcomplex > component THOC7 (1)
